1-deoxy-D-xylulose 5-phosphate biosynthesis in Spiroplasma diminutum CUAS-1

Class: Metabolic intermediate biosynthesis. Proteins placed by automatic annotation (unreviewed entries).

Other members. Genes: dxs (SDIMI_v3c04370, S5LZV6)
